Pathway: Styrene degradation - Streptomyces genisteinicus
KEGG pathway sgj00643
Organism: Streptomyces genisteinicus (Prokaryotes > Bacteria > Actinomycetota > Streptomyces)
Derived from the reference map by orthology, which does not show that the pathway is active here.
Class: Metabolism > Xenobiotics biodegradation and metabolism

Reactions:
  Homogentisate => 4-Maleylacetoacetate. Homogentisate + Oxygen <=> 4-Maleylacetoacetate (R02519, EC 1.13.11.5). Catalysed by homogentisate 1,2-dioxygenase: IAG43_06050.
  4-Fumarylacetoacetate => Fumarate + Acetoacetate. Acetoacetate + Fumarate <=> 4-Fumarylacetoacetate + H2O (R01364, EC 3.7.1.2). Catalysed by fumarylacetoacetase: fahA (IAG43_18420).
  Acrylamide => Acrylic acid. Acrylic acid + Ammonia <=> Acrylamide + H2O (R05551, EC 3.5.1.4). Catalysed by amidase: IAG43_15880, IAG43_26705.
  2-Phenylacetamide => Phenylacetic acid. 2-Phenylacetamide + H2O <=> Phenylacetic acid + Ammonia (R02540, EC 3.5.1.4). Catalysed by amidase: IAG43_15880, IAG43_26705.
